Pathway: Pantothenate and CoA biosynthesis - Burkholderia plantarii ATCC 43733
KEGG pathway bpla00770
Organism: Burkholderia plantarii ATCC 43733 (Prokaryotes > Bacteria > Betaproteobacteria > Burkholderia)
Projected from a reference pathway through KEGG orthologs, so not all of it need apply to this organism.
Class: Metabolism > Metabolism of cofactors and vitamins

[Pantothenate biosynthesis, valine/L-aspartate => pantothenate (module M00119, complete in this genome)]
1. L-Valine <=> 3-Methyl-2-oxobutanoic acid. L-Valine + 2-Oxoglutarate <=> 3-Methyl-2-oxobutanoic acid + L-Glutamate (R01214, EC 2.6.1.42). Catalysed by branched-chain amino acid aminotransferase: bpln_1g15530, bpln_2g02920, bpln_2g04270, bpln_2g08420.
2. 3-Methyl-2-oxobutanoic acid => 2-Dehydropantoate. 5,10-Methylenetetrahydrofolate + 3-Methyl-2-oxobutanoic acid + H2O <=> Tetrahydrofolate + 2-Dehydropantoate (R01226, EC 2.1.2.11). Catalysed by 3-methyl-2-oxobutanoate hydroxymethyltransferase: bpln_1g06140.
3. 2-Dehydropantoate <=> (R)-Pantoate. (R)-Pantoate + NADP+ <=> 2-Dehydropantoate + NADPH + H+ (R02472, EC 1.1.1.169). Catalysed by 2-dehydropantoate 2-reductase: bpln_1g29490, bpln_2g02810, bpln_2g11380, bpln_2g12090, bpln_2g19850, bpln_2g20710.
4. New starting compound: L-Aspartate => beta-Alanine. L-Aspartate <=> beta-Alanine + CO2 (R00489, EC 4.1.1.11). Catalysed by aspartate 1-decarboxylase: bpln_1g28630.
5. (R)-Pantoate + beta-Alanine => Pantothenate. ATP + (R)-Pantoate + beta-Alanine <=> AMP + Diphosphate + Pantothenate (R02473, EC 6.3.2.1). Catalysed by pantoate--beta-alanine ligase: bpln_1g28620.

[Coenzyme A biosynthesis, pantothenate => CoA (module M00120, complete in this genome)]
1. Pantothenate => D-4'-Phosphopantothenate. ATP + Pantothenate <=> ADP + D-4'-Phosphopantothenate (R03018, EC 2.7.1.33). Catalysed by type III pantothenate kinase: bpln_1g32950.
2. D-4'-Phosphopantothenate => (R)-4'-Phosphopantothenoyl-L-cysteine. CTP + D-4'-Phosphopantothenate + L-Cysteine <=> CMP + Diphosphate + (R)-4'-Phosphopantothenoyl-L-cysteine (R04231, EC 6.3.2.5). Catalysed by phosphopantothenoylcysteine decarboxylase / phosphopantothenate---cysteine ligase: bpln_1g29230.
3. (R)-4'-Phosphopantothenoyl-L-cysteine => Pantetheine 4'-phosphate. (R)-4'-Phosphopantothenoyl-L-cysteine <=> Pantetheine 4'-phosphate + CO2 (R03269, EC 4.1.1.36). Catalysed by phosphopantothenoylcysteine decarboxylase / phosphopantothenate---cysteine ligase: bpln_1g29230.
4. Pantetheine 4'-phosphate <=> Dephospho-CoA. ATP + Pantetheine 4'-phosphate <=> Diphosphate + Dephospho-CoA (R03035, EC 2.7.7.3). Catalysed by pantetheine-phosphate adenylyltransferase: bpln_1g32080.
5. Dephospho-CoA => CoA. ATP + Dephospho-CoA <=> ADP + CoA (R00130, EC 2.7.1.24). Catalysed by dephospho-CoA kinase: bpln_1g04490.

[Further reactions]
  3-Aminopropanal => beta-Alanine. 3-Aminopropanal + NAD+ + H2O <=> beta-Alanine + NADH + H+ (R00904, EC 1.2.1.3). Catalysed by aldehyde dehydrogenase (NAD+): bpln_1g28420, bpln_2g16870, bpln_2g26180.
  CoA + Apo-[acyl-carrier protein] => Acyl-carrier protein + Adenosine 3',5'-bisphosphate. CoA + Apo-[acyl-carrier protein] <=> Adenosine 3',5'-bisphosphate + Acyl-carrier protein (R01625, EC 2.7.8.7, 2.7.8.-). Catalysed by holo-[acyl-carrier protein] synthase: bpln_1g09630; 4'-phosphopantetheinyl transferase: bpln_1g26150.
  Pyruvate => (S)-2-Acetolactate. (S)-2-Acetolactate + CO2 <=> 2 Pyruvate (R00226, EC 2.2.1.6). Catalysed by acetolactate synthase I/II/III large subunit: bpln_1g00940, bpln_1g18330, bpln_1g27180, bpln_2g01260, bpln_2g23010; acetolactate synthase I/III small subunit: bpln_1g27170.
  (S)-2-Acetolactate => (R)-2,3-Dihydroxy-3-methylbutanoate. (R)-2,3-Dihydroxy-3-methylbutanoate + NADP+ <=> (S)-2-Acetolactate + NADPH + H+ (R04439, EC 1.1.1.86). Catalysed by ketol-acid reductoisomerase: bpln_1g27160.
  (R)-2,3-Dihydroxy-3-methylbutanoate => 3-Methyl-2-oxobutanoic acid. (R)-2,3-Dihydroxy-3-methylbutanoate <=> 3-Methyl-2-oxobutanoic acid + H2O (R04441, EC 4.2.1.9). Catalysed by dihydroxy-acid dehydratase: bpln_1g22450, bpln_1g28830.
  3-Ureidopropionate => beta-Alanine. 3-Ureidopropionate + H2O <=> beta-Alanine + CO2 + Ammonia (R00905, EC 3.5.1.6). Catalysed by beta-ureidopropionase / N-carbamoyl-L-amino-acid hydrolase: bpln_2g04010.
  Pantetheine => Pantetheine 4'-phosphate. ATP + Pantetheine <=> ADP + Pantetheine 4'-phosphate (R02971, EC 2.7.1.33). Catalysed by type III pantothenate kinase: bpln_1g32950.
  N-((R)-Pantothenoyl)-L-cysteine => (R)-4'-Phosphopantothenoyl-L-cysteine. ATP + N-((R)-Pantothenoyl)-L-cysteine <=> ADP + (R)-4'-Phosphopantothenoyl-L-cysteine (R04391, EC 2.7.1.33). Catalysed by type III pantothenate kinase: bpln_1g32950.

[Modules complete in this genome]
  Valine/isoleucine biosynthesis, pyruvate => valine / 2-oxobutanoate => isoleucine (M00019)
  Pantothenate biosynthesis, valine/L-aspartate => pantothenate (M00119)
  Coenzyme A biosynthesis, pantothenate => CoA (M00120)
